Dimethylallyl diphosphate biosynthesis in Thermoclostridium stercorarium subsp. stercorarium DSM 8532

Class: Isoprenoid biosynthesis. Proteins placed by automatic annotation (unreviewed entries).

Sub-pathway: dimethylallyl diphosphate from (2E)-4-hydroxy-3-methylbutenyl diphosphate
Step 1 of 1: 4-hydroxy-3-methylbut-2-enyl diphosphate reductase (EC 1.17.7.4). Genes: ispH (Cst_c15090, L7VNY7)
  dimethylallyl diphosphate + 2 oxidized [2Fe-2S]-[ferredoxin] + H2O = (2E)-4-hydroxy-3-methylbut-2-enyl diphosphate + 2 reduced [2Fe-2S]-[ferredoxin] + 2 H(+) [RHEA:24825]
  isopentenyl diphosphate + 2 oxidized [2Fe-2S]-[ferredoxin] + H2O = (2E)-4-hydroxy-3-methylbut-2-enyl diphosphate + 2 reduced [2Fe-2S]-[ferredoxin] + 2 H(+) [RHEA:24488]
